Organism: Brevibacterium aurantiacum. Proteins placed by automatic annotation (unreviewed entries).

Sub-pathway: 4-amino-2-methyl-5-diphosphomethylpyrimidine from 5-amino-1-(5-phospho-D-ribosyl)imidazole
Step 2 of 3: hydroxymethylpyrimidine kinase (EC 2.7.1.49); phosphooxymethylpyrimidine kinase (EC 2.7.4.7). Genes: BAUR9175_00331 (A0A2H1HQZ5), BAUR9175_03169 (A0A2H1KYF6), thiD (FO013_19645, A0A556C4V4)
  4-amino-5-hydroxymethyl-2-methylpyrimidine + ATP = 4-amino-2-methyl-5-(phosphooxymethyl)pyrimidine + ADP + H(+) [RHEA:23096]
  4-amino-2-methyl-5-(phosphooxymethyl)pyrimidine + ATP = 4-amino-2-methyl-5-(diphosphooxymethyl)pyrimidine + ADP [RHEA:19893]

Sub-pathway: 4-methyl-5-(2-phosphoethyl)-thiazole from 5-(2-hydroxyethyl)-4-methylthiazole
Step 1 of 1: hydroxyethylthiazole kinase (EC 2.7.1.50). Genes: thiM (BAUR9175_03167, A0A1D7W6N6), thiM (FO013_19655, A0A556C4W8)
  5-(2-hydroxyethyl)-4-methylthiazole + ATP = 4-methyl-5-(2-phosphooxyethyl)-thiazole + ADP + H(+) [RHEA:24212]

Sub-pathway: thiamine phosphate from 4-amino-2-methyl-5-diphosphomethylpyrimidine and 4-methyl-5-(2-phosphoethyl)-thiazole
Step 1 of 1: thiamine phosphate synthase (EC 2.5.1.3). Genes: thiE (BAUR9175_01855, A0A2A3X7M8)
  4-methyl-5-(2-phosphooxyethyl)-thiazole + 4-amino-2-methyl-5-(diphosphooxymethyl)pyrimidine + H(+) = thiamine phosphate + diphosphate [RHEA:22328]
  2-[(2R,5Z)-2-carboxy-4-methylthiazol-5(2H)-ylidene]ethyl phosphate + 4-amino-2-methyl-5-(diphosphooxymethyl)pyrimidine + 2 H(+) = thiamine phosphate + CO2 + diphosphate [RHEA:47844]
  2-(2-carboxy-4-methylthiazol-5-yl)ethyl phosphate + 4-amino-2-methyl-5-(diphosphooxymethyl)pyrimidine + 2 H(+) = thiamine phosphate + CO2 + diphosphate [RHEA:47848]
Step 1 of 1: thiamine phosphate synthase (EC 2.5.1.3). Genes: thiE (FO013_19650, A0A556C5A2), thiE (FO013_04310, A0A556CNB0)
  2-[(2R,5Z)-2-carboxy-4-methylthiazol-5(2H)-ylidene]ethyl phosphate + 4-amino-2-methyl-5-(diphosphooxymethyl)pyrimidine + 2 H(+) = thiamine phosphate + CO2 + diphosphate [RHEA:47844]
  2-(2-carboxy-4-methylthiazol-5-yl)ethyl phosphate + 4-amino-2-methyl-5-(diphosphooxymethyl)pyrimidine + 2 H(+) = thiamine phosphate + CO2 + diphosphate [RHEA:47848]
  4-methyl-5-(2-phosphooxyethyl)-thiazole + 4-amino-2-methyl-5-(diphosphooxymethyl)pyrimidine + H(+) = thiamine phosphate + diphosphate [RHEA:22328]
Step 1 of 1: thiamine phosphate synthase (EC 2.5.1.3). Genes: thiE (BAUR9175_03168, A0A1D7W7T2)
  2-(2-carboxy-4-methylthiazol-5-yl)ethyl phosphate + 4-amino-2-methyl-5-(diphosphooxymethyl)pyrimidine + 2 H(+) = thiamine phosphate + CO2 + diphosphate [RHEA:47848]
  4-methyl-5-(2-phosphooxyethyl)-thiazole + 4-amino-2-methyl-5-(diphosphooxymethyl)pyrimidine + H(+) = thiamine phosphate + diphosphate [RHEA:22328]
  2-[(2R,5Z)-2-carboxy-4-methylthiazol-5(2H)-ylidene]ethyl phosphate + 4-amino-2-methyl-5-(diphosphooxymethyl)pyrimidine + 2 H(+) = thiamine phosphate + CO2 + diphosphate [RHEA:47844]

Sub-pathway: thiamine diphosphate from thiamine phosphate
Step 1 of 1: thiamine-phosphate kinase (EC 2.7.4.16). Genes: thiL (BAUR9175_01045, A0A2H1I8N0), thiL (FO013_10330, A0A556CF00)
  thiamine phosphate + ATP = thiamine diphosphate + ADP [RHEA:15913]

Not placed at a step:
Member: pyridoxal kinase (EC 2.7.1.35). Genes: BAUR9175_00014 (A0A2H1HHR1), FO013_06310 (A0A556CK38)
  pyridoxal + ATP = pyridoxal 5'-phosphate + ADP + H(+) [RHEA:10224]
Member: glycine oxidase (EC 1.4.3.19). Genes: BAUR9175_01856 (A0A2H1IZE9), thiO (FO013_04305, A0A556CMV1)
  glycine + O2 + H2O = glyoxylate + H2O2 + NH4(+) [RHEA:11532]
Member: thiazole synthase (EC 2.8.1.10). Genes: thiG (BAUR9175_01858, A0A2A3Z1N7), thiG (FO013_04295, A0A556CMU5)
  [ThiS sulfur-carrier protein]-C-terminal-Gly-aminoethanethioate + 2-iminoacetate + 1-deoxy-D-xylulose 5-phosphate = [ThiS sulfur-carrier protein]-C-terminal Gly-Gly + 2-[(2R,5Z)-2-carboxy-4-methylthiazol-5(2H)-ylidene]ethyl phosphate + 2 H2O + H(+) [RHEA:26297]
Member: aminopyrimidine aminohydrolase (EC 3.5.99.2). Genes: BAUR9175_02397 (A0A2A3Z5I3), FO013_09580 (A0A556CHY2)
  4-amino-5-aminomethyl-2-methylpyrimidine + H2O = 4-amino-5-hydroxymethyl-2-methylpyrimidine + NH4(+) [RHEA:31799]
  thiamine + H2O = 5-(2-hydroxyethyl)-4-methylthiazole + 4-amino-5-hydroxymethyl-2-methylpyrimidine + H(+) [RHEA:17509]

Pathway: thiamine diphosphate biosynthesis (cofactor biosynthesis) in Brevibacterium aurantiacum.
